Organism: Gordonia lacunae. Proteins placed by automatic annotation (unreviewed entries).

Member. Genes: CA982_23525 (A0A243Q4H6)
  a CDP-1,2-diacyl-sn-glycerol + 1D-myo-inositol 3-phosphate = a 1,2-diacyl-sn-glycero-3-phospho-(1D-myo-inositol-3-phosphate) + CMP + H(+) [RHEA:60504]
  1,2-di-(9Z-octadecenoyl)-sn-glycero-3-cytidine-5'-diphosphate + 1D-myo-inositol 3-phosphate = 1,2-di-(9Z-octadecenoyl)-sn-glycero-3-phospho-(1D-myo-inositol-3-phosphate) + CMP + H(+) [RHEA:61216]

Pathway: phosphatidylinositol phosphate biosynthesis (phospholipid metabolism) in Gordonia lacunae.
